Valine, leucine and isoleucine biosynthesis in unclassified Tyzzerella (metagenomic species pangenome msp_0767)
Subsystem of Gut microbiome atlas model msp_0767, a genome-scale metabolic model of unclassified Tyzzerella (metagenomic species pangenome msp_0767). It holds 12 reactions.
The model file names no subsystems; reactions are grouped by the subsystem or pathway that their identifiers have in BiGG, VMH, KEGG or MetaCyc, so a group may be only a fragment of its pathway.

reaction | equation | compartment | EC | gene rule | PMID
rxn00735 | NADH + CO2 + 2-Oxobutyrate ⇌ NAD + D-erythro-3-Methylmalate | cytosol | 1.1.1.85 | - | -
rxn02751 | H2O + Citraconate ⇌ D-erythro-3-Methylmalate | cytosol | - | - | -
rxn00902: 3-Carboxy-3-hydroxy-4-methylpentanoate 3-methyl-2-oxobutanoate-lyase | H2O + Acetyl-CoA + 3-Methyl-2-oxobutanoate → CoA + H+ + 2-Isopropylmalate | cytosol | 2.3.3.13, 4.1.3.12 | - | -
rxn02789: 2-Isopropylmalate hydro-lyase | 2-Isopropylmalate ⇌ H2O + 2-Isopropylmaleate | cytosol | 4.2.1.33 | - | -
rxn02811: 3-Isopropylmalate hydro-lyase | 3-Isopropylmalate ⇌ H2O + 2-Isopropylmaleate | cytosol | 4.2.1.33 | - | -
rxn02749: (R)-2-Methylmalate hydro-lyase | D-Citramalate ⇌ H2O + Citraconate | cytosol | 4.2.1.35 | - | -
rxn03062: 3-Isopropylmalate:NAD+ oxidoreductase | NAD + 3-Isopropylmalate ⇌ NADH + H+ + 2-isopropyl-3-oxosuccinate | cytosol | 1.1.1.85 | - | -
rxn03068: (R)-2,3-Dihydroxy-3-methylbutanoate:NADP+ oxidoreductase | NADPH + H+ + 2-Oxo-3-hydroxyisovalerate → NADP + 2,3-Dihydroxy-isovalerate | cytosol | 1.1.1.86 | - | -
rxn08043: 2-aceto-2-hydroxybutanoate synthase | Pyruvate + H+ + 2-Oxobutyrate → CO2 + 2-Aceto-2-hydroxybutanoate | cytosol | 4.1.3.18 | - | -
rxn03436: (S)-2-Aceto-2-hydroxybutanoate:NADP+ oxidoreductase (isomerizing) | 2-Aceto-2-hydroxybutanoate ⇌ (R)-3-Hydroxy-3-methyl-2-oxopentanoate | cytosol | 1.1.1.86, 5.4.99.3 | - | -
rxn03435: (R)-2,3-Dihydroxy-3-methylpentanoate:NADP+ oxidoreductase | NADPH + H+ + (R)-3-Hydroxy-3-methyl-2-oxopentanoate → NADP + 2,3-Dihydroxy-3-methylvalerate | cytosol | 1.1.1.86 | - | -
rxn03437: (R)-2,3-Dihydroxy-3-methylpentanoate hydro-lyase | 2,3-Dihydroxy-3-methylvalerate → H2O + 3MOP | cytosol | 4.2.1.9 | - | -